MapMan bin: Cell cycle organisation > cell cycle control
Species: Zea mays
Database: MapMan bin assignment (PLAZA 5.0)
Identifier: 13.1
Parent bin: Cell cycle organisation
Child terms with annotated genes: Cell cycle organisation > cell cycle control > cyclin-dependent regulation (103); Cell cycle organisation > cell cycle control > regulation (34)

Cell cycle organisation > cell cycle control > cyclin-dependent regulation (103):
- LOC100193479 (Cyclin-T1-3)
- LOC100193847 (cyclin dependent kinase inhibitor)
- LOC100193909 (uncharacterized LOC100193909)
- LOC100193975 (uncharacterized LOC100193975)
- LOC100216646 (cyclin superfamily protein, putative)
- LOC100217076 (uncharacterized LOC100217076)
- LOC100272768 (cyclin superfamily protein, putative)
- LOC100272776 (uncharacterized LOC100272776)
- LOC100273306 (uncharacterized LOC100273306)
- LOC100273633 (uncharacterized LOC100273633)
- LOC100273893 (Putative cyclin-dependent kinase family protein)
- LOC100273934 (uncharacterized LOC100273934)
- LOC100274285 (cyclin 4)
- LOC100274798 (uncharacterized LOC100274798)
- LOC100274850 (uncharacterized LOC100274850)
- LOC100274854 (uncharacterized LOC100274854)
- LOC100275246 (uncharacterized LOC100275246)
- LOC100277180 (uncharacterized LOC100277180)
- LOC100278443 (uncharacterized LOC100278443)
- LOC100278847 (uncharacterized LOC100278847)
- LOC100278891 (uncharacterized LOC100278891)
- LOC100279243 (putative cyclin-dependent protein kinase C family protein)
- LOC100279288 (putative cyclin-dependent protein kinase family protein)
- LOC100280053 (cyclin superfamily protein, putative)
- LOC100280496 (uncharacterized LOC100280496)
- LOC100280674 (cyclin-A2)
- LOC100280697 (cyclin-A2)
- LOC100280762 (uncharacterized LOC100280762)
- LOC100280869 (cyclin-dependent kinases regulatory subunit)
- LOC100282062 (uncharacterized LOC100282062)
- LOC100282653 (cyclin B2)
- LOC100282689 (CYCD6)
- LOC100283163 (uncharacterized LOC100283163)
- LOC100283361 (cyclin, N-terminal domain containing protein)
- LOC100283405 (cell division cycle 2-related protein kinase 7)
- LOC100283450 (cyclin delta-2)
- LOC100283473 (uncharacterized LOC100283473)
- LOC100283483 (uncharacterized LOC100283483)
- LOC100283538 (cyclin delta-2)
- LOC100283561 (cyclin IaZm)
- LOC100284050 (CAK1AT)
- LOC100284562 (uncharacterized LOC100284562)
- LOC100284730 (uncharacterized LOC100284730)
- LOC100284747 (cyclin-dependent protein kinase)
- LOC100285386 (cyclin-A2)
- LOC100285752 (cyclin delta-3)
- LOC100285876 (cyclin delta-2)
- LOC100286202 (cyclin dependent kinase inhibitor)
- LOC100382215 (Cyclin-dependent kinase inhibitor 5)
- LOC100382239 (uncharacterized LOC100382239)
- LOC100383217 (uncharacterized LOC100383217)
- LOC100384646 (uncharacterized LOC100384646)
- LOC100501339 (uncharacterized LOC100501339)
- LOC100501413 (Cyclin-D5-1)
- LOC100502214 (cyclin10)
- LOC100502430 (uncharacterized LOC100502430)
- LOC103625756 (uncharacterized LOC103625756)
- LOC103625921 (cyclin-dependent kinase C-2)
- LOC103626055 (cyclin-D5-1)
- LOC103626584 (cyclin-T1-1)
- LOC103627539 (cyclin-P4-1)
- LOC103630860 (cyclin-T1-3)
- LOC103633314 (cyclin-J18-like)
- LOC103637882 (cyclin-dependent kinase inhibitor 1)
- LOC103640179 (cyclin-dependent kinase B2-1)
- LOC103640510 (cyclin-D5-2)
- LOC103641791 (cyclin-dependent kinase G-2-like)
- LOC103643161 (cyclin-D4-2-like)
- LOC103643233 (cyclin-D4-1-like)
- LOC103646104 (cyclin-P2-1)
- LOC103646129 (cyclin-P4-1)
- LOC103647502 (cyclin-D4-1)
- LOC103649996 (cyclin-A1-1-like)
- LOC103650257 (cyclin-A3-2-like)
- LOC103652776 (cyclin-dependent kinase inhibitor 3)
- LOC103653182 (cyclin-dependent protein kinase inhibitor SMR1)
- LOC109941183 (cyclin-dependent kinase B2-1)
- LOC541915 (uncharacterized LOC541915)
- LOC541916 (D-type cyclin)
- LOC542270 (cell division control protein2 homolog)
- LOC542305 (cyclin 3)
- LOC542307 (cyclin 1)
- LOC606440 (cyclin-dependent kinase inhibitor 1)
- LOC606441 (Cyclin-dependent kinase inhibitor 2)
- LOC732735 (Cyclin-D2-1)
- LOC732773 (cyclin D5,2)
- Zm00001eb012500
- Zm00001eb017510
- Zm00001eb019120
- Zm00001eb022750
- Zm00001eb148250
- Zm00001eb164400
- Zm00001eb168940
- Zm00001eb170820
- Zm00001eb233580
- Zm00001eb246420
- Zm00001eb270600
- Zm00001eb290830
- Zm00001eb309490
- Zm00001eb317280
- Zm00001eb365430
- Zm00001eb367750
- Zm00001eb373590

Cell cycle organisation > cell cycle control > regulation (34):
- LOC100192057 (uncharacterized LOC100192057)
- LOC100217142 (uncharacterized LOC100217142)
- LOC100217179 (uncharacterized LOC100217179)
- LOC100272339 (uncharacterized LOC100272339)
- LOC100272535 (uncharacterized LOC100272535)
- LOC100273419 (uncharacterized LOC100273419)
- LOC100278236 (uncharacterized LOC100278236)
- LOC100279729 (transcription factor E2F3)
- LOC100283679 (uncharacterized LOC100283679)
- LOC100285220 (transcription factor E2F3)
- LOC100285276 (uncharacterized LOC100285276)
- LOC100286037 (regulator of telomere elongation helicase 1)
- LOC100304343 (uncharacterized LOC100304343)
- LOC100381405 (uncharacterized LOC100381405)
- LOC100381595 (uncharacterized LOC100381595)
- LOC100383020 (Transcription factor-like protein DPB)
- LOC100383445 (CPP transcription factor)
- LOC103627702 (E2F transcription factor-like E2FE)
- LOC103629955 (E2F transcription factor-like E2FE)
- LOC103634898 (protein ALWAYS EARLY 2)
- LOC103636175 (transcription factor-like protein DPB)
- LOC103636625 (protein tesmin/TSO1-like CXC 5)
- LOC103640570 (F-box/LRR-repeat protein 17)
- LOC103643714 (F-box/LRR-repeat protein 17)
- LOC103648671 (transcription factor E2FA)
- LOC103650468 (F-box/LRR-repeat protein 17)
- LOC541651 (ZmRB)
- LOC541652 (Retinoblastoma-related protein 2)
- LOC541768 (uncharacterized LOC541768)
- LOC732723 (retinoblastoma-related 3)
- Zm00001eb121680
- Zm00001eb292470
- Zm00001eb379690
- Zm00001eb389000
